Reactions with no subsystem in unclassified Erysipelotrichaceae (metagenomic species pangenome msp_0500) (part 2 of 3)
Subsystem of Gut microbiome atlas model msp_0500, a genome-scale metabolic model of unclassified Erysipelotrichaceae (metagenomic species pangenome msp_0500). It holds 527 reactions.

162. b-ketoacyl synthetase (n-C18:1), EC 2.3.1.41
   15 NADPH + Acetyl-CoA + 22 H+ + 8 Malonyl-CoA → 7 H2O + 15 NADP + 9 CoA + 8 CO2 + octadecenoate  (cytosol)

163. b-ketoacyl synthetase (Iso-C16:1), EC 2.3.1.41
   11 NADPH + 16 H+ + 6 Malonyl-CoA + Isobutyryl-CoA ⇌ 5 H2O + 11 NADP + 7 CoA + 6 CO2 + Fatty acid (Iso-C16:1)  (cytosol)

164. fatty-acid--CoA ligase (Iso-C16:1), EC 6.2.1.3
   ATP + CoA + Fatty acid (Iso-C16:1) → PPi + AMP + Iso-C16:1 CoA  (cytosol)

165. b-ketoacyl synthetase (n-C16:1), EC 2.3.1.41
   13 NADPH + Acetyl-CoA + 19 H+ + 7 Malonyl-CoA → 6 H2O + 13 NADP + 8 CoA + 7 CO2 + hexadecenoate  (cytosol)

166. b-ketoacyl synthetase (Iso-C17:1), EC 2.3.1.41
   11 NADPH + 16 H+ + 6 Malonyl-CoA + Isovaleryl-CoA ⇌ 5 H2O + 11 NADP + 7 CoA + 6 CO2 + Fatty acid (Iso-C17:1)  (cytosol)

167. fatty-acid--CoA ligase (Iso-C17:1), EC 6.2.1.3
   ATP + CoA + Fatty acid (Iso-C17:1) → PPi + AMP + Iso-C17:1 CoA  (cytosol)

168. biotin-carboxyl-carrier-protein:carbon-dioxide ligase (ADP-forming), EC 6.3.4.14
   ATP + H2CO3 + Holo-[carboxylase] ⇌ ADP + Phosphate + H+ + Carboxybiotin-carboxyl-carrier protein  (cytosol)

169. Acetyl-CoA:heparan-alpha-D-glucosaminide N-acetyltransferase, EC 2.3.1.78
   Acetyl-CoA + Heparan sulfate alpha-D-glucosaminide ⇌ CoA + Heparan sulfate N-acetyl-alpha-D-glucosaminide  (cytosol)

170. D-glucose O-acetyltransferase, EC 2.3.1.79
   Acetyl-CoA + D-Glucose → CoA + 6-Acetyl-D-glucose  (cytosol)

171. Spermidine acetyltransferase (N8), EC 2.3.1.57
   Acetyl-CoA + Spermidine → CoA + H+ + N8-Acetylspermidine  (cytosol)

172. Spermidine acetyltransferase (spermine), EC 2.3.1.57
   2 Acetyl-CoA + Spermine → 2 CoA + 2 H+ + N1,N12-Diacetylspermine  (cytosol)

173. acetyl-CoA:phosphinothricin N-acetyltransferase, EC 2.3.1.183
   Acetyl-CoA + Phosphinothricin ⇌ CoA + N-Acetylphinothricin  (cytosol)

174. 10-Formyltetrahydrofolate:L-glutamate ligase (ADP-forming), EC 6.3.2.12, 6.3.2.17
   ATP + L-Glutamate + 10-Formyltetrahydrofolate → ADP + Phosphate + H+ + 10-Formyl-THF-L-glutamate  (cytosol)

175. 10-Formyltetrahydrofolyl L-glutamate:L-glutamate gamma-ligase, EC 6.3.2.17
   ATP + L-Glutamate + 10-Formyl-THF-L-glutamate → ADP + Phosphate + H+ + 10-Formyl-THF-polyglutamate  (cytosol)

176. Aromatic-amino-acid:2-oxoglutarate aminotransferase, EC 2.6.1.57
   L-Glutamate + Aromatic oxo acid → 2-Oxoglutarate + 3 H+ + Aromatic amino acid  (cytosol)

177. 4-Hydroxy-L-glutamate:2-oxoglutarate aminotransferase, EC 2.6.1.23, 2.6.1.1
   2-Oxoglutarate + 4-Hydroxy-L-glutamate ⇌ L-Glutamate + 4-Hydroxy-2-oxoglutarate  (cytosol)

178. L-Glutamate:ferredoxin oxidoreductase (transaminating), EC 1.4.7.1
   2 L-Glutamate + Oxidizedferredoxin ⇌ 2-Oxoglutarate + L-Glutamine + 2 H+ + Reducedferredoxin  (cytosol)

179. 2-oxoglutarate synthase (rev), EC 1.2.7.3
   CO2 + H+ + Succinyl-CoA + Reducedferredoxin ⇌ CoA + 2-Oxoglutarate + Oxidizedferredoxin  (cytosol)

180. rxn11732, EC 1.1.1.95
   NADH + 2-Oxoglutarate + H+ → NAD + 2-Hydroxyglutarate  (cytosol)

181. Reduced ferredoxin:H+ oxidoreductase, EC 1.12.7.2
   2 Oxidizedferredoxin + H2 → 2 H+ + 2 Reducedferredoxin  (cytosol)

182. Ferredoxin:NADP+ oxidoreductase, EC 1.18.1.2
   NADP + H+ + Reducedferredoxin ⇌ NADPH + Oxidizedferredoxin  (cytosol)

183. rxn05938, EC 1.2.7.1
   CoA + Pyruvate + Oxidizedferredoxin → CO2 + Acetyl-CoA + H+ + Reducedferredoxin  (cytosol)

184. 2-oxobutanoate:ferredoxin 2-oxidoreductase (CoA-propionylating), EC 1.2.7.1, 1.2.7.2
   CoA + 2-Oxobutyrate + Oxidizedferredoxin ⇌ CO2 + H+ + Propionyl-CoA + Reducedferredoxin  (cytosol)

185. 3-(indol-3-yl)pyruvate:ferredoxin oxidoreductase, EC 1.2.7.8
   CO2 + H+ + S-2-(Indol-3-yl)acetyl-CoA + Reducedferredoxin → CoA + Indolepyruvate + Oxidizedferredoxin  (cytosol)

186. Glycodeoxycholate amidohydrolase, EC 3.5.1.24
   H2O + Glycodeoxycholate ⇌ Glycine + Deoxycholate  (cytosol)

187. glycine-cleavage complex (lipoamide), mitochondrial, EC 1.4.4.2
   Glycine + H+ + Lipoamide ⇌ CO2 + S-aminomethyldihydrolipoamide  (cytosol)

188. thiazole phosphate synthesis (xylulose 5-phosphate), yeast-specific
   Glycine + H+ + L-Cysteine + D-Xylulose5-phosphate + O-Acetyl-L-homoserine → 3 H2O + CO2 + NH3 + Pyruvate + Acetate + GABA + 4-Methyl-5--2-phosphoethyl-thiazole  (cytosol)

189. Cystathionine L-homocysteine-lyase (deaminating), EC 4.4.1.8
   H2O + Cystathionine ⇌ NH3 + Pyruvate + Homocysteine  (cytosol)

190. 2-Acetolactate pyruvate-lyase (carboxylating), EC 2.2.1.6
   TPP + ALCTT ⇌ Pyruvate + 2-Hydroxyethyl-ThPP  (cytosol)

191. Phosphoenolpyruvate:protein-L-histidine N-pros-phosphotransferase, EC 2.7.3.9
   Pyruvate + H+ + Protein N-pros-phosphohistidine → Phosphoenolpyruvate + Protein histidine  (cytosol)

192. CTP:pyruvate O2-phosphotransferase, EC 2.7.1.40
   Phosphoenolpyruvate + CDP → Pyruvate + CTP  (cytosol)

193. PDH2, EC 1.2.7.1
   CoA + Pyruvate + FMN + H+ → CO2 + Acetyl-CoA + FMNH2  (cytosol)

194. cob(II)yrinic acid-a,c-diamide:FMN oxidoreductase, EC 1.16.8.1
   FMN + 2 H+ + 2 Cob(II)yrinate diamide ⇌ FMNH2 + 2 Cob(I)yrinate diamide  (cytosol)

195. TMDSf, EC 2.1.1.45
   5-10-Methylenetetrahydrofolate + dUMP + FMNH2 ⇌ FMN + Tetrahydrofolate + dTMP  (cytosol)

196. 5,6,7,8-Tetrahydrofolate:NAD+ oxidoreductase, EC 1.5.1.3
   NAD + Tetrahydrofolate → NADH + 3 H+ + Folate  (cytosol)

197. 5,6,7,8-Tetrahydrofolate:NADP+ oxidoreductase, EC 1.5.1.3
   NADP + Tetrahydrofolate → NADPH + 3 H+ + Folate  (cytosol)

198. 4-oxalcitromalate aldolase, EC 4.1.3.17
   4-oxalcitromalate ⇌ Pyruvate + Oxaloacetate  (cytosol)

199. rxn90004, EC 2.7.1.40
   Pyruvate + dCTP ⇌ Phosphoenolpyruvate + dCDP  (cytosol)

200. UTP:pyruvate O2-phosphotransferase, EC 2.7.1.40
   UDP + Phosphoenolpyruvate → Pyruvate + UTP  (cytosol)

201. rxn90005, EC 2.7.1.40
   Pyruvate + TTP ⇌ Phosphoenolpyruvate + dTDP  (cytosol)

202. ITP:pyruvate O2-phosphotransferase, EC 2.7.1.40
   Phosphoenolpyruvate + IDP → Pyruvate + ITP  (cytosol)

203. ITP:D-fructose-6-phosphate 1-phosphotransferase, EC 2.7.1.11
   ITP + D-fructose-6-phosphate → IDP + D-fructose-1,6-bisphosphate  (cytosol)

204. adentylate kinase (ITP), EC 2.7.4.3
   AMP + ITP ⇌ ADP + IDP  (cytosol)

205. ITP:Sedoheptulose 7-phosphate 1-phosphotransferase, EC 2.7.1.11
   ITP + Sedoheptulose7-phosphate → IDP + Sedoheptulose 1,7-bisphosphate  (cytosol)

206. UTP:D-fructose-6-phosphate 1-phosphotransferase, EC 2.7.1.11
   UTP + D-fructose-6-phosphate → UDP + D-fructose-1,6-bisphosphate  (cytosol)

207. UTP:Sedoheptulose 7-phosphate 1-phosphotransferase, EC 2.7.1.11
   UTP + Sedoheptulose7-phosphate → UDP + Sedoheptulose 1,7-bisphosphate  (cytosol)

208. UDP-N-acetylglucosamine diphosphorylase, EC 2.7.7.23
   UTP + N-Acetyl-D-glucosamine1-phosphate ⇌ PPi + UDP-N-acetyl-D-galactosamine  (cytosol)

209. UDP-N-acetyl-D-galactosamine pyrophosphohydrolase (periplasm), EC 3.6.1.45
   H2O + UDP-N-acetyl-D-galactosamine → UMP + N-Acetyl-D-galactosamine 1-phosphate  (cytosol)

210. UDPMurAc(oyl-L-Ala-D-gamma-Glu-L-Lys-D-Ala-D-Ala):undecaprenyl-, EC 2.7.8.13
   Undecaprenylphosphate + UDP-N-acetylmuramoyl-L-alanyl-D-glutamyl-L-lysyl-D-alanyl-D-alanine ⇌ UMP + N-acetylmuramoyl-L-alanyl-D-glutamyl-L-lysyl-D-alanyl-D-alanine-diphosphoundecaprenol  (cytosol)

211. UDP-N-acetylglucosamine-N-acetylmuramyl-(pentapeptide)pyrophosphoryl-undecaprenol N-acetylglucosamine transferase, EC 2.4.1.227
   UDP-N-acetylglucosamine + N-acetylmuramoyl-L-alanyl-D-glutamyl-L-lysyl-D-alanyl-D-alanine-diphosphoundecaprenol ⇌ UDP + Undecaprenyl-diphospho-N-acetylmuramoyl-(N-acetylglucosamine)-L-alanyl-D-glutamyl-L-lysyl-D-alanyl-D-alanine  (cytosol)

212. Undecaprenyl-diphospho-N-acetylmuramoyl-(N-acetylglucosamine)-, EC 6.3.1.2
   ATP + NH3 + Undecaprenyl-diphospho-N-acetylmuramoyl-(N-acetylglucosamine)-L-alanyl-D-glutamyl-L-lysyl-D-alanyl-D-alanine → ADP + Phosphate + H+ + Undecaprenyl-diphospho-N-acetylmuramoyl-(N-acetylglucosamine)-L-alanyl-D-glutaminyl-L-lysyl-D-alanyl-D-alanine  (cytosol)

213. L-Alanyl-tRNA:UDP-N-acetylmuramoyl-L-alanyl-D-glutamyl-L-lysyl-D-, EC 2.3.2.10
   Undecaprenyl-diphospho-N-acetylmuramoyl-(N-acetylglucosamine)-L-alanyl-D-glutaminyl-L-lysyl-D-alanyl-D-alanine + 5 Glycyl-tRNA(Gly) → 5 H+ + Undecaprenyl-diphospho-N-acetylmuramoyl-(N-acetylglucosamine)-L- alanyl-D-glutaminyl-L-lysyl-(glycyl)5-D-alanyl-D-alanine + 5 tRNA(Gly)  (cytosol)

214. L-Alanyl-tRNA:UDP-N-acetylmuramoyl-L-alanyl-D-glutamyl-L-lysyl-D-, EC 2.3.2.10
   4 H+ + Undecaprenyl-diphospho-N-acetylmuramoyl-(N-acetylglucosamine)-L- alanyl-D-isoglutaminyl-L-lysyl-(glycyl)5-D-alanyl-D-alanine + 5 tRNA(Gly) → Undecaprenyl-diphospho-N-acetylmuramoyl-(N-acetylglucosamine)-L-alanyl-D-isoglutaminyl-L-lysyl-D-alanyl-D-alanine + 5 Glycyl-tRNA(Gly)  (cytosol)

215. L-Alanyl-tRNA:UDP-N-acetylmuramoyl-L-alanyl-D-glutamyl-L-lysyl-D-, EC 2.3.2.10
   Undecaprenyl-diphospho-N-acetylmuramoyl-(N-acetylglucosamine)-L-alanyl-D-glutaminyl-meso-2,6-diaminopimeloyl-D-alanyl-D-alanine + 5 Glycyl-tRNA(Gly) → 5 H+ + Undecaprenyl-diphospho-N-acetylmuramoyl-(N-acetylglucosamine)-L- alanyl-D-glutaminyl-meso-2,6-diaminopimeloyl-(glycyl)5-D-alanyl-D- alanine + 5 tRNA(Gly)  (cytosol)

216. CTP:D-fructose-6-phosphate 1-phosphotransferase, EC 2.7.1.11
   CTP + D-fructose-6-phosphate → CDP + D-fructose-1,6-bisphosphate  (cytosol)

217. CTP:Sedoheptulose 7-phosphate 1-phosphotransferase, EC 2.7.1.11
   CTP + Sedoheptulose7-phosphate → CDP + Sedoheptulose 1,7-bisphosphate  (cytosol)

218. CTP:N-acylneuraminate cytidylyltransferase, EC 2.7.7.43
   CTP + N-Acylneuraminate → PPi + CMP-N-acylneuraminate  (cytosol)

219. ribonucleoside-triphosphate reductase (CTP) (flavodoxin)
   CTP + flavodoxin (reduced) ⇌ H2O + dCTP + flavodoxin (oxidized)  (cytosol)

220. flavodoxin reductase (NADPH), EC 1.18.1.2
   NADPH + H+ + flavodoxin (oxidized) ⇌ NADP + flavodoxin (reduced)  (cytosol)

221. ribonucleoside-triphosphate reductase (ATP) (flavodoxin)
   ATP + flavodoxin (reduced) ⇌ H2O + dATP + flavodoxin (oxidized)  (cytosol)

222. rxn90003, EC 2.7.2.3
   H+ + dATP + 3-Phosphoglycerate ⇌ dADP + 1,3-Bisphospho-D-glycerate  (cytosol)

223. rxn90002, EC 2.7.2.3
   H+ + 3-Phosphoglycerate + dGTP ⇌ 1,3-Bisphospho-D-glycerate + dGDP  (cytosol)

224. mevalonate kinase (ctp), EC 2.7.1.36
   CTP + Mevalonic acid → CDP + 5-phosphomevalonate  (cytosol)

225. phosphopantothenate-cysteine ligase, EC 6.3.2.5
   CTP + L-Cysteine + 4-phosphopantothenate → Phosphate + H+ + CDP + (R)-4'-Phosphopantothenoyl-L-cysteine  (cytosol)

226. (S)-2-Aceto-2-hydroxybutanoate pyruvate-lyase (carboxylating), EC 2.2.1.6
   2-Oxobutyrate + 2-Hydroxyethyl-ThPP → TPP + 2-Aceto-2-hydroxybutanoate  (cytosol)

227. D-xylulose-5-phosphate:thiamin diphosphate, EC 2.2.1.1, 2.2.1.3
   TPP + D-Xylulose5-phosphate ⇌ Glyceraldehyde3-phosphate + 2-(1,2-Dihydroxyethyl)-TPP  (cytosol)

228. D-Sedoheptulose-7-phosphate:thiamin diphosphate, EC 2.2.1.1
   TPP + Sedoheptulose7-phosphate ⇌ ribose-5-phosphate + 2-(1,2-Dihydroxyethyl)-TPP  (cytosol)

229. thiamin diphosphatase, extracellular, EC 3.1.3.2
   2 H2O + TPP → 2 Phosphate + 2 H+ + Thiamin  (cytosol)

230. Taurodeoxycholate amidohydrolase, EC 3.5.1.24
   H2O + Taurodeoxycholate ⇌ Taurine + Deoxycholate  (cytosol)

231. ATP:D-fructose 6-phosphotransferase, EC 2.7.1.1, 2.7.1.4
   ATP + D-Fructose → ADP + D-fructose-6-phosphate  (cytosol)

232. Pyrophosphate:D-fructose-6-phosphate 1-phosphotransferase, EC 2.7.1.90
   PPi + D-fructose-6-phosphate → Phosphate + H+ + D-fructose-1,6-bisphosphate  (cytosol)

233. D-Glucose-6-phosphate ketol-isomerase, EC 5.3.1.9
   D-glucose-6-phosphate ⇌ D-fructose-6-phosphate  (cytosol)

234. D-Mannose-6-phosphate ketol-isomerase, EC 5.3.1.8
   D-mannose-6-phosphate ⇌ D-fructose-6-phosphate  (cytosol)

235. trans-1,2-dihydrobenzene-1,2-diol:NADP+ oxidoreductase, EC 1.3.1.20
   NADP + trans-1,2-Dihydrobenzene-1,2-diol → NADPH + H+ + Catechol  (cytosol)

236. 6-Phospho-beta-D-glucosyl-(1,4)-D-gluxose glucohydrolase, EC 3.2.1.86
   H2O + cellobiose 6-phoshate → D-Glucose + D-glucose-6-phosphate  (cytosol)

237. Amylomaltase (maltohexaose), EC 2.4.1.25
   Maltose + Maltohexaose ⇌ D-Glucose + Maltoheptaose  (cytosol)

238. Glucokinase, EC 2.7.1.2
   ATP + D-Glucose → ADP + beta-D-Glucose 6-phosphate  (cytosol)

239. beta-glucosidase (methyl-alpha-D-glucoside), EC 3.2.1.21
   H2O + alpha-Methyl-D-glucoside ⇌ D-Glucose + Methanol  (cytosol)

240. beta-glucosidase, EC 3.2.1.21
   H2O + beta-Methylglucoside ⇌ D-Glucose + Methanol  (cytosol)

241. Protein-L-glutamate-O4-methyl-ester acylhydrolase, EC 3.1.1.61
   H2O + Protein glutamate methyl ester ⇌ H+ + Methanol + Protein glutamate  (cytosol)

242. S-Adenosyl-L-methionine:protein-L-glutamate O-methyltransferase, EC 2.1.1.80
   S-Adenosyl-L-methionine + Protein glutamate → S-Adenosyl-homocysteine + Protein glutamate methyl ester  (cytosol)

243. Glycerophosphodiester glycerophosphohydrolase, EC 3.1.4.46
   H2O + Glycerophosphodiester → Alcohol + Glycerol-3-phosphate  (cytosol)

244. thiol-containing-reductant:hydroperoxide oxidoreductase, EC 1.11.1.15
   H2O + Alcohol + R-S-S-R → 2 RSH + ROOH  (cytosol)

245. thiol-containing-reductant:hydroperoxide oxidoreductase, EC 1.11.1.15
   2 RSH + ROOH ⇌ H2O + ROH + R-S-S-R  (cytosol)

246. Glycerone phosphate phosphohydrolase (alkaline optimum), EC 3.1.3.1
   H2O + Glycerone-phosphate → Phosphate + H+ + Glycerone  (cytosol)

247. Dethiobiotin:sulfur sulfurtransferase, EC 2.8.1.6
   2 S + Dethiobiotin → BIOT + H2S  (cytosol)

248. Biotin:apo-[acetyl-CoA:carbondioxide ligase (ADP-forming)] ligase, EC 6.3.4.15
   ATP + H+ + BIOT + Apo-[acetyl-CoA carboxylase] → PPi + AMP + Holo-[acetyl-CoA carboxylase]  (cytosol)

249. sn-Glycero-3-phospho-1-inositol glycerophosphohydrolase, EC 3.1.4.44, 3.1.4.46
   H2O + sn-glycero-3-Phospho-1-inositol → Glycerol-3-phosphate + L-Inositol  (cytosol)

250. 5-Methyltetrahyfrofolate:(acceptor) oxidoreductase, EC 1.5.1.20, 1.7.99.5
   5-10-Methylenetetrahydrofolate + FADH2 ⇌ FAD + 5-Methyltetrahydrofolate  (cytosol)

251. S-(5-deoxy-D-ribos-5-yl)-L-homocysteine homocysteine-lyase, EC 4.4.1.21
   H2O + S-Ribosylhomocysteine → D-Ribose + Homocysteine  (cytosol)

252. N-D-ribosylpurine ribohydrolase, EC 3.2.2.1
   H2O + Nebularine ⇌ D-Ribose + Purine  (cytosol)

253. Purine nucleoside:orthophosphate ribosyltransferase, EC 2.4.2.1
   Phosphate + H+ + Nebularine ⇌ Purine + Ribose 1-phosphate  (cytosol)

254. Pyrimidine-nucleoside:orthophosphate alpha-D-ribosyltransferase, EC 2.4.2.2
   Phosphate + N-D-Ribosylpyrimidine ⇌ Pyrimidine + Ribose 1-phosphate  (cytosol)

255. citrate hydro-lyase, EC 4.2.1.3
   Citrate ⇌ Isocitrate  (cytosol)

256. Cellobiose 2-epimerase, EC 5.1.3.11
   CELB ⇌ D-Glucosyl-D-mannose  (cytosol)

257. alpha-D-Glucosiduronate glucuronohydrolase, EC 3.2.1.139
   H2O + alpha-D-Glucuronoside → Alcohol + Glucuronate  (cytosol)

258. Bilirubin beta-diglucuronide glucuronosohydrolase, EC 1.-.-.-, 3.2.1.31
   2 H2O + 6 H+ + Bilirubin-bisglucuronoside + Donor ⇌ 2 Glucuronate + D-Urobilinogen + Oxidized donor  (cytosol)

259. Lactose 6-phosphate galactohydrolase, EC 3.2.1.23
   H2O + Lactose-6-phosphate → Phosphate + H+ + LACT  (cytosol)

260. Lactose galactohydrolase, EC 3.2.1.108, 3.2.1.23
   H2O + LACT → D-Glucose + Galactose  (cytosol)

261. aldose-1-epimerase, EC 5.1.3.3
   beta D-Galactose ⇌ Galactose  (cytosol)

262. N-Acyl-O-acetylneuraminate O-acetylesterase, EC 3.1.1.53
   H2O + N-Acetyl-O-acetylneuraminate → Acetate + H+ + Neu5Ac  (cytosol)

263. 3-Hydroxy-2-methylpropanoate:NAD+ oxidoreductase, EC 1.1.1.31, 1.1.1.35
   NADH + H+ + 3-Oxo-2-methylpropanoate → NAD + 3-Hydroxyisobutyrate  (cytosol)

264. ATP:streptomycin 3''-adenylyltransferase, EC 2.7.7.47
   ATP + Streptomycin → PPi + 3''-Adenylylstreptomycin  (cytosol)

265. Shikimate:NADP+ 5-oxidoreductase, EC 1.1.1.25
   NADPH + H+ + 5-Dehydroshikimate → NADP + Shikimate  (cytosol)

266. L-Arabinono-1,5-lactone lactonohydrolase, EC 3.1.1.17
   H2O + L-Arabinono-1,5-lactone → H+ + L-Arabinonate  (cytosol)

267. 2-Acyl-sn-glycero-3-phosphocholine acylhydrolase, EC 3.1.1.5
   H2O + 3-Lysolecithin → Carboxylic acid + H+ + Glycerophosphocholine  (cytosol)

268. (R)-10-Hydroxystearate 10-hydro-lyase, EC 4.2.1.53
   H2O + Oleate → (R)-10-Hydroxystearate  (cytosol)

269. D-O-Phosphoserine phosphohydrolase, EC 3.1.3.3
   H2O + D-O-Phosphoserine → Phosphate + H+ + D-Serine  (cytosol)

270. dTDPglucose 4-epimerase, EC 5.1.3.2
   dTDPglucose ⇌ dTDP-galactose  (cytosol)

271. 2-Acetolactate methylmutase, EC 5.4.99.3, 1.1.1.86
   2-Oxo-3-hydroxyisovalerate → ALCTT  (cytosol)

272. 3'-Ribonucleotide phosphohydrolase, EC 3.1.3.6
   H2O + 3'-Ribonucleotide → Phosphate + H+ + Ribonucleoside  (cytosol)

273. (2R,3S)-2,3-dimethylmalate hydro-lyase (dimethylmaleate-forming), EC 4.2.1.85
   (2R,3S)-2,3-Dimethylmalate ⇌ H2O + Dimethylmaleic acid  (cytosol)

274. 1-Palmitoylglycerol-3-phosphate:NADP+ oxidoreductase, EC 1.1.1.101
   NADPH + H+ + Palmitoylglycerone phosphate → NADP + 1-Palmitoylglycerol 3-phosphate  (cytosol)

275. Nucleoside-2',3'-cyclic-phosphate 3'-nucleotidohydrolase, EC 3.1.4.16
   H2O + 2',3'-Cyclic nucleotide → Nucleoside 3'-phosphate  (cytosol)

276. Galactosylglycerol galactohydrolase, EC 3.2.1.23
   H2O + Galactosylglycerol → Glycerol + Galactose  (cytosol)

277. Digalactosylceramide galactohydrolase, EC 3.2.1.22
   H2O + Digalactosylceramide → Galactose + Cerebroside  (cytosol)

278. L-Glutaminyl-peptide gamma-gluramyltransferase (cyclizing), EC 2.3.2.5
   H+ + L-Glutaminyl-peptide → NH3 + 5-Oxoprolyl-peptide  (cytosol)

279. N-Acetylmuramoyl-Ala amidohydrolase, EC 3.5.1.28
   H2O + N-Acetylmuramoyl-Ala ⇌ L-Alanine + N-Acetyl-D-muramoate  (cytosol)

280. N-Acetylmuramoyl-Ala amidohydrolase, EC 3.5.1.28
   H2O + N-Acetylmuramoyl-Ala ⇌ L-Alanine + N-Acetylmuramate  (cytosol)

281. O-Succinylbenzoyl-CoA 1,4-dihydroxy-2-naphthoate-lyase, EC 4.1.3.36
   Succinylbenzoyl-CoA → CoA + 1-4-Dihydroxy-2-naphthoate  (cytosol)

282. Trihexosylceramide N-acetylhexosaminohydrolase, EC 3.2.1.52
   H2O + Globoside → N-Acetyl-D-chondrosamine + Trihexosylceramide  (cytosol)

283. 3-Phospho-D-erythronate hydro-lyase, EC 4.2.1.11
   3-Phospho-D-erythronate ⇌ H2O + Phosphoenol-4-deoxy-3-tetrulosonate  (cytosol)

284. (S)-4-Amino-5-oxopentanoate:NADP+ 5-oxidoreductase, EC 1.2.1.41
   NADP + Phosphate + L-Glutamate1-semialdehyde ⇌ NADPH + L-Glutamyl 1-phosphate  (cytosol)

285. Androstan-3alpha,17beta-diol:NAD+ oxidoreductase, EC 1.1.1.53
   NADH + H+ + Androstanolone → NAD + Androstan-3alpha,17beta-diol  (cytosol)

286. 1-(1-Alkenyl)-sn-glycero-3-phosphocholine acylhydrolase, EC 3.1.1.5
   H2O + 1-Alkenylglycerophosphocholine → H+ + Glycerophosphocholine + Alkenate  (cytosol)

287. ATP:L-methione S-adenosyltransferase, EC 2.5.1.6
   H2O + ATP + Selenomethionine ⇌ Phosphate + PPi + Se-Adenosylselenomethionine  (cytosol)

288. dTDP-6-deoxy-L-mannose:NADP+ 4-oxidoreductase, EC 1.1.1.133
   NADPH + H+ + GDP-4-oxo-L-rhamnose → NADP + GDP-L-rhamnose  (cytosol)

289. rxn03282, EC 1.1.1.1
   NAD + 5beta-Cholestane-3alpha,7alpha,26-triol ⇌ NADH + H+ + 3alpha,7alpha-Dihydroxy-5beta-cholestan-26-al  (cytosol)

290. ATP:adenylylsulfate 3'-phosphotransferase, EC 2.7.1.25
   ATP + Adenylylselenate ⇌ ADP + H+ + 3'-Phosphoadenylylselenate  (cytosol)

291. Selenocystathionine Lysteine-lyase (deaminating), EC 4.4.1.1
   H2O + Selenocystathionine ⇌ NH3 + 2-Oxobutyrate + Selenocysteine  (cytosol)

292. Se-Adenosylselenohomocysteine hydrolase, EC 3.3.1.1
   H2O + Se-Adenosylselenohomocysteine ⇌ Adenosine + Selenohomocysteine  (cytosol)

293. Bilirubin beta-diglucuronide glucuronosohydrolase, EC 3.2.1.31
   2 H2O + 4 H+ + Bilirubin-bisglucuronoside → 2 Glucuronate + D-Urobilinogen  (cytosol)

294. Undecaprenyl-diphospho-N-acetylmuramoyl-(N-acetylglucosamine)-, EC 6.3.1.2
   ATP + NH3 + Undecaprenyl-diphospho-N-acetylmuramoyl--N-acetylglucosamine-L-ala-D-glu-meso-2-6-diaminopimeloyl-D-ala-D-ala → ADP + Phosphate + H+ + Undecaprenyl-diphospho-N-acetylmuramoyl-(N-acetylglucosamine)-L-alanyl-D-glutaminyl-meso-2,6-diaminopimeloyl-D-alanyl-D-alanine  (cytosol)

295. Gal-beta1->3GalNAc-beta1->4Gal-beta1->4Glc-beta1->1'Cer, EC 3.2.1.23
   H2O + GA1 → Galactose + GA2  (cytosol)

296. beta-D-Galactosyl-1,4-beta-D-glucosylceramide, EC 3.2.1.52
   H2O + GA2 → N-Acetyl-D-chondrosamine + LacCer  (cytosol)

297. Acylneuraminyl hydrolase, EC 3.2.1.18
   H2O + GQ1 → Neu5Ac + GT1b  (cytosol)

298. rxn03467, EC 3.2.1.18
   H2O + GT1b → Neu5Ac + GD1b  (cytosol)

299. rxn03548, EC 1.1.1.1
   trans-3-Chloro-2-propene-1-ol → 2 H+ + 3-Chloroallyl aldehyde  (cytosol)

300. rxn03549, EC 1.1.1.1
   cis-3-Chloro-2-propene-1-ol → 2 H+ + 3-Chloroallyl aldehyde  (cytosol)

301. 2-Hydroxy-5-methyl-cis,cis-muconic semialdehyde formylhydrolase, EC 3.7.1.9
   H2O + 2-Hydroxy-5-methyl-cis,cis-muconic semialdehyde → Formate + H+ + 2-Oxohex-trans-4-enoate  (cytosol)

302. Formyl-L-methionyl peptide amidohydrolase, EC 3.5.1.88
   H2O + Formyl-L-methionyl peptide ⇌ Formate + H+ + Methionyl peptide  (cytosol)

303. trans-hexaprenyltranstransferase, EC 2.5.1.30
   Isopentenyldiphosphate + all-trans-Hexaprenyl diphosphate → PPi + all-trans-Heptaprenyl diphosphate  (cytosol)

304. (R)-2-Hydroxyacid:NADP+ oxidoreductase, EC 1.1.1.272
   NADP + (S)-3-Sulfolactate ⇌ NADPH + H+ + 3-Sulfopyruvate  (cytosol)

305. rxn04866, EC 1.1.1.271
   NADPH + H+ + GDP-4-keto-6-L-deoxygalactose → NADP + GDP-L-fucose  (cytosol)

306. GDP-L-fucose:beta-D-galactosyl-R 2-fucosyltransferase, EC 2.4.1.69
   GDP-L-fucose + beta-D-Galactosyl-R ⇌ GDP + alpha-L-Fucosyl-1,2-beta-D-galactosyl-R  (cytosol)

307. L-iditol:NAD+ 2-oxidoreductase, EC 1.1.1.14
   NADH + H+ + L-Sorbose → NAD + L-Iditol  (cytosol)

308. CoA:NADP+ oxidoreductase, EC 1.8.1.14
   NADPH + H+ + CoA-disulfide → NADP + 2 CoA  (cytosol)

309. di-trans,poly-cis-decaprenyl-diphosphate:isopentenyl-diphosphate, EC 2.5.1.31
   Isopentenyldiphosphate + all trans Decaprenyl diphosphate → PPi + Bactoprenyl diphosphate  (cytosol)

310. murein polymerizing transglycosylase 2 (three linked units)
   Undecaprenyl-diphospho-N-acetylmuramoyl--N-acetylglucosamine-L-ala-D-glu-meso-2-6-diaminopimeloyl-D-ala-D-ala + two linked disacharide pentapeptide murein units (uncrosslinked, middle of chain) ⇌ Bactoprenyl diphosphate + three linked disacharide pentapeptide murein units (uncrosslinked, middle of chain)  (cytosol)

311. murein crosslinking transpeptidase 1A:(A2pm->D-ala) (periplasm)
   three linked disacharide pentapeptide murein units (uncrosslinked, middle of chain) ⇌ 2 D-Alanine + three disacharide linked murein units (pentapeptide crosslinked tetrapeptide (A2pm->D-ala) tetrapeptide corsslinked tetrapeptide (A2pm->D-ala)) (middle of chain)  (cytosol)

312. murein D,D-carboxypeptidase (murein5px4p) (periplasm), EC 3.4.16.4
   H2O + two disacharide linked murein units, pentapeptide crosslinked tetrapeptide (A2pm->D-ala) (middle of chain) ⇌ D-Alanine + two disacharide linked murein units, tetrapeptide corsslinked tetrapeptide (A2pm->D-ala) (middle of chain)  (cytosol)

313. murein D,D-carboxypeptidase (murein5px4px4p) (periplasm), EC 3.4.16.4
   H2O + three disacharide linked murein units (pentapeptide crosslinked tetrapeptide (A2pm->D-ala) tetrapeptide corsslinked tetrapeptide (A2pm->D-ala)) (middle of chain) ⇌ D-Alanine + three disacharide linked murein units (tetrapeptide crosslinked tetrapeptide (A2pm->D-ala) & tetrapeptide corsslinked tetrapeptide (A2pm->D-ala)) (middle of chain)  (cytosol)

314. murein D,D-carboxypeptidase (murein5p5p) (periplasm), EC 3.4.16.4
   H2O + two linked disacharide pentapeptide murein units (uncrosslinked, middle of chain) ⇌ D-Alanine + two linked disacharide pentapeptide and tetrapeptide murein units (uncrosslinked, middle of chain)  (cytosol)

315. murein D,D-carboxypeptidase (murein5p4p) (periplasm), EC 3.4.16.4
   H2O + two linked disacharide pentapeptide and tetrapeptide murein units (uncrosslinked, middle of chain) ⇌ D-Alanine + two linked disacharide tetrapeptide murein units (uncrosslinked, middle of chain)  (cytosol)

316. murein D,D-carboxypeptidase (murein5p3p) (periplasm), EC 3.4.16.4
   H2O + two linked disacharide pentapeptide and tripeptide murein units (uncrosslinked, middle of chain) ⇌ D-Alanine + two linked disacharide tetrapeptide and tripeptide murein units (uncrosslinked, middle of chain)  (cytosol)

317. murein L,D-carboxypeptidase (murein4p4p) (periplasm), EC 3.4.17.13
   H2O + two linked disacharide tetrapeptide murein units (uncrosslinked, middle of chain) ⇌ D-Alanine + two linked disacharide tetrapeptide and tripeptide murein units (uncrosslinked, middle of chain)  (cytosol)

318. murein L,D-carboxypeptidase (murein4p3p) (periplasm), EC 3.4.17.13
   H2O + two linked disacharide tetrapeptide and tripeptide murein units (uncrosslinked, middle of chain) ⇌ D-Alanine + two linked disacharide tripeptide murein units (uncrosslinked, middle of chain)  (cytosol)

319. murein D,D-endopeptidase (murein5px4p) (periplasm)
   H2O + two disacharide linked murein units, pentapeptide crosslinked tetrapeptide (A2pm->D-ala) (middle of chain) ⇌ two linked disacharide pentapeptide and tetrapeptide murein units (uncrosslinked, middle of chain)  (cytosol)

320. 5'-ribonucleotide phosphohydrolase, EC 3.1.3.5
   H2O + 5'-Ribonucleotide → Phosphate + H+ + Ribonucleoside  (cytosol)

321. S-prenyl-L-cysteine:oxygen oxidoreductase, EC 1.8.3.5
   H2O + O2 + Prenyl-L-cysteine → H2O2 + L-Cysteine + Prenal  (cytosol)

322. Chloride:hydrogen-peroxide oxidoreductase, EC 1.11.1.10
   H2O2 + 2 Cl- + 2 RH ⇌ 2 H2O + 2 RCl  (cytosol)

323. chloride:hydrogen-peroxide oxidoreductase, EC 1.11.1.10
   H2O2 + Cl- + RH ⇌ 2 H2O + RCl  (cytosol)

324. Secondary_alcohol:NAD+ oxidoreductase, EC 1.1.1.1
   NADH + H+ + Ketone → NAD + Secondary alcohol  (cytosol)

325. Orthophosphoric-monoester phosphohydrolase (alkaline optimum), EC 3.1.3.1, 3.1.3.2
   H2O + Phosphate monoester → Phosphate + Alcohol + H+  (cytosol)

326. Carboxylic-ester hydrolase, EC 3.1.1.1
   H2O + Carboxylic ester → Carboxylic acid + Alcohol + H+  (cytosol)

327. Dethiobiotin:sulfur sulfurtransferase, EC 2.8.1.6
   2 S-Adenosyl-L-methionine + S + Dethiobiotin → 2 L-Methionine + BIOT + 2 5'-Deoxyadenosine  (cytosol)

328. Formate acetyltransferase-glycine, EC 1.97.1.4
   S-Adenosyl-L-methionine + Dihydroflavodoxin + [Formate C-acetyltransferase]-glycine ⇌ L-Methionine + 5'-Deoxyadenosine + Flavodoxin semiquinone + [Formate C-acetyltransferase]-glycin-2-yl radical  (cytosol)

329. L-methionine:thioredoxin-disulfide S-oxidoreductase [L-methionine, EC 1.8.4.14
   H2O + L-Methionine + trdox ⇌ trdrd + L-Methionine (R)-S-oxide  (cytosol)

330. cysteine synthase (Thiosulfate), EC 4.2.99.8, 2.5.1.47, 2.5.1.49
   H2S2O3 + O-Acetyl-L-serine + trdrd → Acetate + Sulfite + L-Cysteine + trdox  (cytosol)

331. peptide-methionine:thioredoxin-disulfide S-oxidoreductase, EC 1.8.4.12
   H2O + trdox + Peptide-L-methionine ⇌ trdrd + Peptide-L-methionine (R)-S-oxide  (cytosol)

332. 2'-Deoxyribonucleoside diphosphate:oxidized-thioredoxin, EC 1.17.4.1
   trdrd + Ribonucleoside diphosphate → H2O + 2'-Deoxyribonucleoside diphosphate + trdox  (cytosol)

333. 2'-Deoxyribonucleoside triphosphate:oxydized-thioredoxin, EC 1.17.4.2
   Ribonucleoside triphosphate + trdrd → H2O + 2'-Deoxyribonucleoside triphosphate + trdox  (cytosol)

334. L-Histidinal:NAD+ oxidoreductase, EC 1.1.1.23
   2 NADH + H+ + L-Histidine → H2O + 2 NAD + L-Histidinal  (cytosol)

335. 2-Lysophosphatidylcholine acylhydrolase, EC 3.1.1.5
   2 H2O + Lecithin → 2 Carboxylic acid + 2 H+ + Glycerophosphocholine  (cytosol)

336. (S)-2-Hydroxy-acid:oxygen 2-oxidoreductase, EC 1.1.3.15
   O2 + (S)-2-Hydroxyacid → H2O2 + 2-Oxo acid  (cytosol)

337. rxn05778, EC 1.4.1.1, 1.4.1.2, 1.4.1.3, 1.4.1.4, 1.4.1.5, 1.4.1.7, 1.4.1.8, 1.4.1.9, 1.4.1.10, 1.4.1.12, 1.4.1.15, 1.4.1.19, 1.4.1.20
   NADH + NH3 + 2-Oxo acid → H2O + NAD + alpha-Amino acid  (cytosol)

338. rxn05779, EC 1.4.1.1, 1.4.1.2, 1.4.1.3, 1.4.1.4, 1.4.1.5, 1.4.1.7, 1.4.1.8, 1.4.1.9, 1.4.1.10, 1.4.1.12, 1.4.1.15, 1.4.1.19, 1.4.1.20
   NADPH + NH3 + 2-Oxo acid → H2O + NADP + alpha-Amino acid  (cytosol)

339. triacylglycerol acylhydrolase, EC 3.1.1.3, 3.1.1.34, 3.1.1.79
   H2O + Triglyceride → Carboxylic acid + H+ + 1,2-Diacyl-sn-glycerol  (cytosol)

340. 1,2-Diacyl-sn-glycerol acylhydrolase, EC 3.1.1.3
   H2O + 1,2-Diacyl-sn-glycerol → Carboxylic acid + H+ + 2-Glyceride  (cytosol)

341. acyl-[acyl-carrier-protein]:NAD+ oxidoreductase, EC 1.3.1.9
   NADH + H+ + trans-2,3-Dehydroacyl-[acyl-carrier protein] → NAD + Acyl-[acyl-carrier protein]  (cytosol)

342. NADH:ubiquinone oxidoreductase, EC 1.6.5.3
   NADH + H+ + Q → NAD + QH2  (cytosol)

343. Haloacetate halidohydrolase, EC 3.8.1.3
   H2O + Haloacetate ⇌ H+ + Glycolate + Halide  (cytosol)

344. (S)-2-haloacid halidohydrolase, EC 3.8.1.2, 3.8.1.10
   H2O + (S)-2-Haloacid ⇌ 2 H+ + Halide + (R)-2-Hydroxyacid  (cytosol)

345. Protein glutamine amidohydrolase, EC 3.5.1.44
   H2O + Protein glutamine → NH3 + Protein glutamate  (cytosol)

346. rxn06285, EC 2.1.1.72
   S-Adenosyl-L-methionine + DNA adenine → S-Adenosyl-homocysteine + H+ + DNA 6-methylaminopurine  (cytosol)

347. tRNA-uridine uracilmutase, EC 5.4.99.12
   tRNA uridine → tRNA pseudouridine  (cytosol)

348. alpha-L-fucoside fucohydrolase, EC 3.2.1.51
   H2O + alpha-L-Fucoside → Alcohol + L-Fucose  (cytosol)

349. (3R)-3-Hydroxyacyl-CoA hydro-lyase, EC 4.2.1.17
   (R)-3-Hydroxyacyl-CoA ⇌ H2O + cis-2,3-Dehydroacyl-CoA  (cytosol)

350. S-Adenosyl-L-methionine:unsaturated-phospholipid methyltransferase, EC 2.1.1.79
   S-Adenosyl-L-methionine + Phospholipid olefinic fatty acid → S-Adenosyl-homocysteine + H+ + Phospholipid cyclopropane fatty acid  (cytosol)

351. rxn06394, EC 3.2.1.18
   H2O + GM3 → Neu5Ac + LacCer  (cytosol)

352. Diphthine:ammonia ligase (ADP-forming), EC 6.3.2.22
   ATP + NH3 + Diphthine → ADP + Phosphate + H+ + Diphthamide  (cytosol)